# Pentose phosphate pathway - Streptococcus iners
KEGG pathway sins00030
Organism: Streptococcus iners (Prokaryotes > Bacteria > Bacilli > Streptococcus)
Derived from the reference map by orthology, which does not show that the pathway is active here.
Only part of this genome's gene assignments is listed here.
Class: Metabolism > Carbohydrate metabolism

[Pentose phosphate pathway (Pentose phosphate cycle) (module M00004, partly present)]
Step 1: beta-D-Glucose 6-phosphate => D-Glucono-1,5-lactone 6-phosphate. beta-D-Glucose 6-phosphate + NADP+ <=> D-Glucono-1,5-lactone 6-phosphate + NADPH + H+ (R02736, EC 1.1.1.363, 1.1.1.49). Catalysed by glucose-6-phosphate 1-dehydrogenase: zwf (PW252_07690). Alternatively: beta-D-Glucose 6-phosphate + NAD+ <=> D-Glucono-1,5-lactone 6-phosphate + NADH + H+ (R10907, EC 1.1.1.363). Catalysed by glucose-6-phosphate 1-dehydrogenase: zwf.
Step 2: D-Glucono-1,5-lactone 6-phosphate => 6-Phospho-D-gluconate. Reaction R02035.
Step 3: 6-Phospho-D-gluconate => D-Ribulose 5-phosphate. 6-Phospho-D-gluconate + NADP+ <=> D-Ribulose 5-phosphate + CO2 + NADPH + H+ (R01528, EC 1.1.1.44). Catalysed by 6-phosphogluconate dehydrogenase: gndA (PW252_09045). Alternatively: 6-Phospho-D-gluconate + NAD+ <=> D-Ribulose 5-phosphate + CO2 + NADH + H+ (R10221, EC 1.1.1.343). Catalysed by 6-phosphogluconate dehydrogenase: gndA.
Step 4: D-Ribulose 5-phosphate <=> D-Xylulose 5-phosphate (R01529, EC 5.1.3.1). Catalysed by ribulose-phosphate 3-epimerase: rpe (PW252_10190).
Step 5: From the product of step 3: D-Ribulose 5-phosphate <=> D-Ribose 5-phosphate. D-Ribose 5-phosphate <=> D-Ribulose 5-phosphate (R01056, EC 5.3.1.6). Catalysed by ribose 5-phosphate isomerase A: rpiA (PW252_07230).
Step 6: D-Ribose 5-phosphate + D-Xylulose 5-phosphate <=> Sedoheptulose 7-phosphate + D-Glyceraldehyde 3-phosphate. Sedoheptulose 7-phosphate + D-Glyceraldehyde 3-phosphate <=> D-Ribose 5-phosphate + D-Xylulose 5-phosphate (R01641, EC 2.2.1.1). Catalysed by transketolase: tkt (PW252_10475).
Step 7: Sedoheptulose 7-phosphate + D-Glyceraldehyde 3-phosphate <=> D-Erythrose 4-phosphate + D-Fructose 6-phosphate. Reaction R08575.
Step 8: D-Erythrose 4-phosphate + D-Xylulose 5-phosphate <=> D-Fructose 6-phosphate + D-Glyceraldehyde 3-phosphate. D-Fructose 6-phosphate + D-Glyceraldehyde 3-phosphate <=> D-Erythrose 4-phosphate + D-Xylulose 5-phosphate (R01067, EC 2.2.1.1). Catalysed by transketolase: tkt.
Step 9: D-Fructose 6-phosphate <=> alpha-D-Glucose 6-phosphate. Reaction R13199.
Step 10: alpha-D-Glucose 6-phosphate <=> beta-D-Glucose 6-phosphate. Reaction R02739.

[Further reactions]
D-Fructose 6-phosphate => D-Fructose 1,6-bisphosphate. ATP + D-Fructose 6-phosphate <=> ADP + D-Fructose 1,6-bisphosphate (R00756, EC 2.7.1.11). Catalysed by 6-phosphofructokinase 1: pfkA (PW252_07065).
2-Dehydro-3-deoxy-6-phospho-D-gluconate <=> D-Glyceraldehyde 3-phosphate + Pyruvate (R05605, EC 4.1.2.14). Catalysed by 2-dehydro-3-deoxyphosphogluconate aldolase / (4S)-4-hydroxy-2-oxoglutarate aldolase: eda (PW252_07580).
2-Deoxy-D-ribose 5-phosphate <=> D-Glyceraldehyde 3-phosphate. 2-Deoxy-D-ribose 5-phosphate <=> D-Glyceraldehyde 3-phosphate + Acetaldehyde (R01066, EC 4.1.2.4). Catalysed by deoxyribose-phosphate aldolase: deoC (PW252_05030).
